A KEGG organism pathway
Organism: Methanosphaera sp. ISO3-F5 (Prokaryotes > Archaea > Methanobacteriota > Methanosphaera)
Genes are placed on KEGG's reference pathway by orthology. The organism may not use every step.

Genes
* PXD04_01205: protein translocase SEC61 complex subunit gamma [K07342]
* PXD04_02195: CDC48 family AAA ATPase [K13525]
* PXD04_05845: Hsp20/alpha crystallin family protein [K13993]
* PXD04_03400: translation initiation factor IF-2 subunit alpha [K03237]

This pathway is Protein processing in endoplasmic reticulum - Methanosphaera sp. ISO3-F5.
KEGG pathway meis04141
Class: Genetic Information Processing > Folding, sorting and degradation
